Glutathione biosynthesis in Endozoicomonas numazuensis

Class: Sulfur metabolism. Proteins placed by automatic annotation (unreviewed entries).

Sub-pathway: glutathione from L-cysteine and L-glutamate
Step 1 of 2: glutamate--cysteine ligase (EC 6.3.2.2). Genes: gshA (GZ78_12495, A0A081NIQ7)
  L-cysteine + L-glutamate + ATP = gamma-L-glutamyl-L-cysteine + ADP + phosphate + H(+) [RHEA:13285]
Step 2 of 2: glutathione synthase (EC 6.3.2.3). Genes: gshB (GZ78_12105, A0A081NII9)
  gamma-L-glutamyl-L-cysteine + glycine + ATP = glutathione + ADP + phosphate + H(+) [RHEA:13557]
